Pathway: Renal cell carcinoma - Heterocephalus glaber (naked mole-rat)
KEGG pathway hgl05211
Organism: Heterocephalus glaber (naked mole-rat) (Eukaryotes > Animals > Mammals > Rodents)
Genes are placed on KEGG's reference pathway by orthology. The organism may not use every step.
Class: Human Diseases > Cancer: specific types

[Interactions and regulation (reference wiring, genes placed by orthology)]
- Ep300/Crebbp binds Hif1a/Epas1.
- Hif1a/Epas1 induces expression of Slc2a1, Vegfa, Tgfb1/Tgfb2/Tgfb3, Pdgfb and Tgfa.
- Egln2/Egln1/Egln3 activates Hif1a/Epas1.
- Arnt/Arnt2 binds Hif1a/Epas1.
- Hgf activates Met.
- Met activates Gab1 by phosphorylation.
- Met activates Grb2.
- Grb2 activates Sos2/Sos1.
- Gab1 activates Pik3ca group (Pik3ca, Pik3cd, Pik3cb, Pik3r1, Pik3r3, Pik3r2), Crkl/Crk, Ptpn11 and Grb2.
- Ptpn11 acts indirectly on Mapk3/Mapk1.
- Mapk3/Mapk1 activates Ets1 and Jun by phosphorylation.
- Crkl/Crk activates Rapgef1.
- Rapgef1 activates Rap1a/Rap1b/LOC101714409.
- Pik3ca group acts indirectly on Akt1/Akt3/Akt2.
- Akt1/Akt3/Akt2 inhibits Bad.
- Braf/Raf1/Araf activates Map2k1/Map2k2 by phosphorylation.
- Map2k1/Map2k2 activates Mapk3/Mapk1 by phosphorylation.
- Rac1 activates Pak1 group (Pak1, Pak2, Pak3, Pak4, Pak5, Pak6).
- Cdc42/101711269 [CDC42] activates Pak1 group.
- Fumarate inhibits Egln2/Egln1/Egln3.

[Genes]
- Pik3ca (101711934): phosphatidylinositol-4,5-bisphosphate 3-kinase catalytic subunit alpha [K00922; EC 2.7.1.153]
- Pik3cd (101712941): phosphatidylinositol-4,5-bisphosphate 3-kinase catalytic subunit delta [K00922; EC 2.7.1.153]
- Pik3cb (101715249): phosphatidylinositol-4,5-bisphosphate 3-kinase catalytic subunit beta [K00922; EC 2.7.1.153]
- Fh (101715373): fumarate hydratase [K01679; EC 4.2.1.2]
- Bad (101726042): BCL2 associated agonist of cell death [K02158]
- Pik3r1 (101703691): phosphoinositide-3-kinase regulatory subunit 1 [K02649]
- Pik3r3 (101717096): phosphatidylinositol 3-kinase regulatory subunit gamma [K02649]
- Pik3r2 (101718815): phosphoinositide-3-kinase regulatory subunit 2 [K02649]
- Ets1 (101717727): ETS proto-oncogene 1, transcription factor [K02678]
- Hras (101716053): HRas proto-oncogene, GTPase [K02833]
- Sos2 (101701753): SOS Ras/Rho guanine nucleotide exchange factor 2 [K03099]
- Sos1 (101707893): SOS Ras/Rac guanine nucleotide exchange factor 1 [K03099]
- Rbx1 (101712475): ring-box 1 [K03868; EC 2.3.2.32]
- Cul2 (101704513): cullin 2 [K03870]
- Vhl (101697654): von Hippel-Lindau tumor suppressor [K03871]
- 101705641: von Hippel-Lindau disease tumor suppressor-like [K03871]
- Eloc (101723674): elongin C [K03872]
- Elob (101715777): elongin B [K03873]
- Rap1a (101698757): RAP1A, member of RAS oncogene family [K04353]
- Grb2 (101717035): growth factor receptor bound protein 2 [K04364]
- Braf (101702762): B-Raf proto-oncogene, serine/threonine kinase [K04365; EC 2.7.11.1]
- Raf1 (101721841): Raf-1 proto-oncogene, serine/threonine kinase [K04366; EC 2.7.11.1]
- Map2k1 (101715628): mitogen-activated protein kinase kinase 1 [K04368; EC 2.7.12.2]
- Map2k2 (101707562): mitogen-activated protein kinase kinase 2 [K04369; EC 2.7.12.2]
- Mapk3 (101702687): mitogen-activated protein kinase 3 [K04371; EC 2.7.11.24]
- Mapk1 (101706099): mitogen-activated protein kinase 1 [K04371; EC 2.7.11.24]
- Rac1 (101706434): ras-related C3 botulinum toxin substrate 1 (rho family, small GTP binding protein Rac1) [K04392]
- Cdc42 (101701374): cell division cycle 42 [K04393]
- 101711269: cell division control protein 42 homolog [K04393]
- Pak1 (101713465): p21 (RAC1) activated kinase 1 [K04409; EC 2.7.11.1]
- Pak2 (101710712): p21 (RAC1) activated kinase 2 [K04410; EC 2.7.11.1]
- Crkl (101705695): CRK like proto-oncogene, adaptor protein [K04438]
- Crk (101717585): CRK proto-oncogene, adaptor protein [K04438]
- Jun (101722197): Jun proto-oncogene, AP-1 transcription factor subunit [K04448]
- Akt1 (101700695): AKT serine/threonine kinase 1 [K04456; EC 2.7.11.1]
- Akt3 (101701289): AKT serine/threonine kinase 3 [K04456; EC 2.7.11.1]
- Akt2 (101719164): AKT serine/threonine kinase 2 [K04456; EC 2.7.11.1]
- Ep300 (101711512): E1A binding protein p300 [K04498; EC 2.3.1.48]
- Crebbp (101714025): CREB binding protein [K04498; EC 2.3.1.48]
- Met (101725772): MET proto-oncogene, receptor tyrosine kinase [K05099; EC 2.7.10.1]
- Vegfa (101702403): vascular endothelial growth factor A [K05448]
- Hgf (101707056): hepatocyte growth factor [K05460]
- Pak3 (101712811): p21 (RAC1) activated kinase 3 [K05733; EC 2.7.11.1]
- Pak4 (101720492): p21 (RAC1) activated kinase 4 [K05734; EC 2.7.11.1]
- Pak6 (101706200): p21 (RAC1) activated kinase 6 [K05735; EC 2.7.11.1]
- Pak5 (101697197): p21 (RAC1) activated kinase 5 [K05736; EC 2.7.11.1]
- Rapgef1 (101714387): Rap guanine nucleotide exchange factor 1 [K06277]
- Cdkn1a (101710552): cyclin dependent kinase inhibitor 1A [K06625]
- Ptpn11 (101701336): protein tyrosine phosphatase, non-receptor type 11 [K07293; EC 3.1.3.48]
- Slc2a1 (101697875): solute carrier family 2 member 1 [K07299]
- Kras (101718997): KRAS proto-oncogene, GTPase [K07827]
- Nras (101719269): neuroblastoma RAS viral oncogene homolog [K07828]
- LOC101714409 (101714409): ras-related protein Rap-1b [K07836]
- Rap1b (101726671): RAP1B, member of RAS oncogene family [K07836]
- Hif1a (101715845): hypoxia inducible factor 1 alpha subunit [K08268]
- Tgfa (101723712): transforming growth factor alpha [K08774]
- Araf (101723157): A-Raf proto-oncogene, serine/threonine kinase [K08845; EC 2.7.11.1]
- Epas1 (101701434): endothelial PAS domain protein 1 [K09095]
- Arnt (101717560): aryl hydrocarbon receptor nuclear translocator [K09097]
- Tfe3 (101715111): transcription factor binding to IGHM enhancer 3 [K09105]
- Egln2 (101704717): egl-9 family hypoxia inducible factor 2 [K09592; EC 1.14.11.29]
- Egln1 (101709882): egl-9 family hypoxia inducible factor 1 [K09592; EC 1.14.11.29]
- Egln3 (101718787): egl-9 family hypoxia inducible factor 3 [K09592; EC 1.14.11.29]
- Gab1 (101721604): GRB2 associated binding protein 1 [K09593]
- Flcn (101709729): folliculin [K09594]
- Prcc (101723477): papillary renal cell carcinoma (translocation-associated) [K13105]
- Tgfb1 (101704230): transforming growth factor beta 1 [K13375]
- Tgfb2 (101707457): transforming growth factor beta 2 [K13376]
- Tgfb3 (101712904): transforming growth factor beta 3 [K13377]
- Arnt2 (101715821): aryl hydrocarbon receptor nuclear translocator 2 [K15589]
- Pdgfb (101698830): platelet derived growth factor subunit B [K17386]
